Hexose metabolism in Bactrocera dorsalis

Class: Carbohydrate metabolism. Proteins placed by automatic annotation (unreviewed entries).

Member: aldose 1-epimerase (EC 5.1.3.3). Genes: LOC105222006 (A0A8N4KXK5)
  alpha-D-glucose = beta-D-glucose [RHEA:10264]
  alpha-D-galactose = beta-D-galactose [RHEA:28675]
Member: hexokinase (EC 2.7.1.1); glucokinase (EC 2.7.1.2). Genes: LOC105221945 (A0A6I9UTK7), LOC105223186 (A0A6I9UTX5)
  D-glucose + ATP = D-glucose 6-phosphate + ADP + H(+) [RHEA:17825]
  a D-hexose + ATP = a D-hexose 6-phosphate + ADP + H(+) [RHEA:22740]
  D-fructose + ATP = D-fructose 6-phosphate + ADP + H(+) [RHEA:16125]
